EMBL GEMs Sulfurimonas denitrificans DSM 1251: Membrane Lipid Metabolism
Organism: Sulfurimonas denitrificans DSM 1251
42 reactions and 8 genes.
The model file names no subsystems; reactions are grouped by the subsystem or pathway that their identifiers have in BiGG, VMH, KEGG or MetaCyc, so a group may be only a fragment of its pathway.

reaction | equation | compartment | EC | gene rule | PMID
Acyl-CoA dehydrogenase (hexanoyl-CoA) | Flavin adenine dinucleotide oxidized + Hexanoyl-CoA (n-C6:0CoA) <-> Flavin adenine dinucleotide reduced + Trans-Hex-2-enoyl-CoA | cytosol | 1.3.99.3 | - | -
3-hydroxyacyl-CoA dehydratase (3-hydroxyhexanoyl-CoA) | (S)-3-Hydroxyhexanoyl-CoA <-> H2O + Trans-Hex-2-enoyl-CoA | cytosol | 4.2.1.74 | WP_011373054.1 | -
Acyl-CoA dehydrogenase (octanoyl-CoA) | Flavin adenine dinucleotide oxidized + Octanoyl-CoA (n-C8:0CoA) <-> Flavin adenine dinucleotide reduced + Trans-Oct-2-enoyl-CoA | cytosol | 1.3.99.3 | - | -
3-hydroxyacyl-CoA dehydratase (3-hydroxyoctanoyl-CoA) | (S)-3-Hydroxyoctanoyl-CoA <-> H2O + Trans-Oct-2-enoyl-CoA | cytosol | 4.2.1.74 | WP_011373054.1 | -
Acyl-CoA dehydrogenase (tetradecanoyl-CoA) | Flavin adenine dinucleotide oxidized + Tetradecanoyl-CoA (n-C14:0CoA) <-> Flavin adenine dinucleotide reduced + Trans-Tetradec-2-enoyl-CoA | cytosol | 1.3.99.3 | - | -
3-cis-2-trans-enoyl-CoA isomerase | Tetradecenoyl-CoA (n-C14:1CoA) <-> Trans-Tetradec-2-enoyl-CoA | cytosol | 5.3.3.8 | WP_011372602.1 or WP_011373054.1 | -
3-hydroxyacyl-CoA dehydratase (3-hydroxytetradecanoyl-CoA) | (S)-3-Hydroxytetradecanoyl-CoA <-> H2O + Trans-Tetradec-2-enoyl-CoA | cytosol | 4.2.1.74 | WP_011373054.1 | -
Acyl-CoA dehydrogenase (octadecanoyl-CoA) | Flavin adenine dinucleotide oxidized + Stearoyl-CoA (n-C18:0CoA) <-> Flavin adenine dinucleotide reduced + Trans-Octadec-2-enoyl-CoA | cytosol | - | - | -
3-cis-2-trans-enoyl-CoA isomerase | Octadecenoyl-CoA (n-C18:1CoA) <-> Trans-Octadec-2-enoyl-CoA | cytosol | 5.3.3.8 | WP_011372602.1 or WP_011373054.1 | -
3-hydroxyacyl-CoA dehydratase (3-hydroxyoctadecanoyl-CoA) | (S)-3-Hydroxyoctadecanoyl-CoA <-> H2O + Trans-Octadec-2-enoyl-CoA | cytosol | 4.2.1.134 | WP_011373054.1 | -
3-cis-2-trans-enoyl-CoA isomerase | Hexadecenoyl-CoA (n-C16:1CoA) <-> Trans-Hexadec-2-enoyl-CoA | cytosol | 5.3.3.8 | WP_011372602.1 or WP_011373054.1 | -
3-hydroxyacyl-CoA dehydratase (3-hydroxyhexadecanoyl-CoA) | (S)-3-Hydroxyhexadecanoyl-CoA <-> H2O + Trans-Hexadec-2-enoyl-CoA | cytosol | 4.2.1.74 | WP_011373054.1 | -
3-hydroxyacyl-CoA dehydratase (3-hydroxydecanoyl-CoA) | (S)-3-Hydroxydecanoyl-CoA <-> Trans-Dec-2-enoyl-CoA + H2O | cytosol | 4.2.1.74 | WP_011373054.1 | -
3-hydroxyacyl-CoA dehydrogenase (3-oxodecanoyl-CoA) | (S)-3-Hydroxydecanoyl-CoA + Nicotinamide adenine dinucleotide -> 3-Oxodecanoyl-CoA + H+ + Nicotinamide adenine dinucleotide - reduced | cytosol | 1.1.1.35 | WP_011372602.1 | -
Acetyl-CoA C-acyltransferase (octanoyl-CoA) (r) | Acetyl-CoA + Octanoyl-CoA (n-C8:0CoA) <-> 3-Oxodecanoyl-CoA + Coenzyme A | cytosol | 2.3.1.9 | - | -
3-hydroxyacyl-CoA dehydrogenase (3-oxododecanoyl-CoA) | (S)-3-Hydroxydodecanoyl-CoA + Nicotinamide adenine dinucleotide -> 3-Oxododecanoyl-CoA + H+ + Nicotinamide adenine dinucleotide - reduced | cytosol | 1.1.1.35 | WP_011372602.1 | -
3-hydroxyacyl-CoA dehydrogenase (3-oxotetradecanoyl-CoA) | (S)-3-Hydroxytetradecanoyl-CoA + Nicotinamide adenine dinucleotide -> 3-Oxotetradecanoyl-CoA + H+ + Nicotinamide adenine dinucleotide - reduced | cytosol | 1.1.1.35 | WP_011372602.1 | -
3-hydroxyacyl-CoA dehydrogenase (3-oxohexadecanoyl-CoA) | (S)-3-Hydroxyhexadecanoyl-CoA + Nicotinamide adenine dinucleotide -> 3-Oxohexadecanoyl-CoA + H+ + Nicotinamide adenine dinucleotide - reduced | cytosol | 1.1.1.35 | WP_011372602.1 | -
Acetyl-CoA C-acyltransferase (tetradecanoyl-CoA) (r) | Acetyl-CoA + Tetradecanoyl-CoA (n-C14:0CoA) <-> 3-Oxohexadecanoyl-CoA + Coenzyme A | cytosol | 2.3.1.9 | - | -
Acetyl-CoA C-acetyltransferase | 2 Acetyl-CoA <-> Acetoacetyl-CoA + Coenzyme A | cytosol | 2.3.1.9 | - | -
3-hydroxyacyl-CoA dehydrogenase (acetoacetyl-CoA) | Acetoacetyl-CoA + H+ + Nicotinamide adenine dinucleotide - reduced <-> (S)-3-Hydroxybutanoyl-CoA + Nicotinamide adenine dinucleotide | cytosol | 1.1.1.35 | - | -
3-hydroxyacyl-CoA dehydratase (3-hydroxybutanoyl-CoA) | (S)-3-Hydroxybutanoyl-CoA <-> Crotonoyl-CoA + H2O | cytosol | 4.2.1.55 | WP_011373054.1 | -
3-hydroxyacyl-CoA dehydrogenase (acetoacetyl-CoA) | (S)-3-Hydroxybutanoyl-CoA + Nicotinamide adenine dinucleotide -> Acetoacetyl-CoA + H+ + Nicotinamide adenine dinucleotide - reduced | cytosol | 1.1.1.35 | WP_011372602.1 | -
Acetyl-CoA C-acyltransferase (butanoyl-CoA) (r) | Acetyl-CoA + Butanoyl-CoA <-> 3-Oxohexanoyl-CoA + Coenzyme A | cytosol | 2.3.1.9 | - | -
3-hydroxyacyl-CoA dehydrogenase (3-oxohexanoyl-CoA) | 3-Oxohexanoyl-CoA + H+ + Nicotinamide adenine dinucleotide - reduced <-> (S)-3-Hydroxyhexanoyl-CoA + Nicotinamide adenine dinucleotide | cytosol | 1.1.1.35 | - | -
3-hydroxyacyl-CoA dehydrogenase (3-oxohexanoyl-CoA) | (S)-3-Hydroxyhexanoyl-CoA + Nicotinamide adenine dinucleotide -> 3-Oxohexanoyl-CoA + H+ + Nicotinamide adenine dinucleotide - reduced | cytosol | 1.1.1.35 | WP_011372602.1 | -
Acetyl-CoA C-acyltransferase (hexanoyl-CoA) (r) | Acetyl-CoA + Hexanoyl-CoA (n-C6:0CoA) <-> 3-Oxooctanoyl-CoA + Coenzyme A | cytosol | 2.3.1.9 | - | -
3-hydroxyacyl-CoA dehydrogenase (3-oxooctanoyl-CoA) | 3-Oxooctanoyl-CoA + H+ + Nicotinamide adenine dinucleotide - reduced <-> (S)-3-Hydroxyoctanoyl-CoA + Nicotinamide adenine dinucleotide | cytosol | 1.1.1.35 | - | -
3-hydroxyacyl-CoA dehydrogenase (3-oxooctanoyl-CoA) | (S)-3-Hydroxyoctanoyl-CoA + Nicotinamide adenine dinucleotide -> 3-Oxooctanoyl-CoA + H+ + Nicotinamide adenine dinucleotide - reduced | cytosol | 1.1.1.35 | WP_011372602.1 | -
Acetyl-CoA acyltransferase (hexadecanoyl-CoA), (r) | 3-Oxooctadecanoyl-CoA + Coenzyme A <-> Acetyl-CoA + Palmitoyl-CoA (n-C16:0CoA) | cytosol | - | - | -
Acetyl-CoA carboxylase | Acetyl-CoA + ATP + Bicarbonate -> ADP + H+ + Malonyl-CoA + Phosphate | cytosol | 6.4.1.2 | - | -
Malonyl-CoA-ACP transacylase | Acyl carrier protein + Malonyl-CoA <-> Coenzyme A + Malonyl-[acyl-carrier protein] | cytosol | 2.3.1.86 | WP_011373022.1 | -
Fatty acid biosynthesis (n-C14:0) | Acetoacetyl-ACP + 17 H+ + 5 Malonyl-[acyl-carrier protein] + 12 Nicotinamide adenine dinucleotide phosphate - reduced -> 5 Acyl carrier protein + 5 CO2 + 6 H2O + Myristoyl-ACP (n-C14:0ACP) + 12 Nicotinamide adenine dinucleotide phosphate | cytosol | - | WP_011373091.1 and WP_011373227.1 and WP_011373231.1 and WP_011373366.1 | -
Acetyl-CoA ACP transacylase | Acyl carrier protein + Acetyl-CoA <-> Acetyl-ACP + Coenzyme A | cytosol | 2.3.1.86 | WP_011373386.1 | -
Beta-ketoacyl-ACP synthase | Acetyl-ACP + H+ + Malonyl-[acyl-carrier protein] -> Acyl carrier protein + Acetoacetyl-ACP + CO2 | cytosol | 2.3.1.86 | WP_011373227.1 | -
Fatty acid biosynthesis (n-C14:1) | Acetoacetyl-ACP + 16 H+ + 5 Malonyl-[acyl-carrier protein] + 11 Nicotinamide adenine dinucleotide phosphate - reduced -> 5 Acyl carrier protein + 5 CO2 + 6 H2O + 11 Nicotinamide adenine dinucleotide phosphate + Cis-tetradec-7-enoyl-[acyl-carrier protein] (n-C14:1) | cytosol | - | - | -
Phosphatidic acid synthase (Ecoli) | Glycerol 3-phosphate + 0.14 Cis-hexadec-9-enoyl-[acyl-carrier protein] (n-C16:1) + 0.04 Myristoyl-ACP (n-C14:0ACP) + Cis-octadec-11-enoyl-[acyl-carrier protein] (n-C18:1) + 0.72 Palmitoyl-ACP (n-C16:0ACP) + 0.1 Cis-tetradec-7-enoyl-[acyl-carrier protein] (n-C14:1) -> 2 Acyl carrier protein + 0.02 Phosphatidate (E.coli) | cytosol | - | - | -
Fatty acid biosynthesis (n-C16:0) | Acetoacetyl-ACP + 20 H+ + 6 Malonyl-[acyl-carrier protein] + 14 Nicotinamide adenine dinucleotide phosphate - reduced -> 6 Acyl carrier protein + 6 CO2 + 7 H2O + 14 Nicotinamide adenine dinucleotide phosphate + Palmitoyl-ACP (n-C16:0ACP) | cytosol | - | WP_011373091.1 and WP_011373227.1 and WP_011373231.1 and WP_011373366.1 | -
Fatty acid biosynthesis (n-C18:1) | Acetoacetyl-ACP + 22 H+ + 7 Malonyl-[acyl-carrier protein] + 15 Nicotinamide adenine dinucleotide phosphate - reduced -> 7 Acyl carrier protein + 7 CO2 + 8 H2O + 15 Nicotinamide adenine dinucleotide phosphate + Cis-octadec-11-enoyl-[acyl-carrier protein] (n-C18:1) | cytosol | - | WP_011373091.1 and WP_011373227.1 and WP_011373231.1 and WP_011373366.1 | -
Beta-ketoacyl-ACP synthase (2) | Acetyl-CoA + H+ + Malonyl-[acyl-carrier protein] -> Acetoacetyl-ACP + CO2 + Coenzyme A | cytosol | 2.3.1.180 | WP_011373386.1 | -
3-hydroxyacyl-CoA dehydrogenase (3-oxooctadecanoyl-CoA), peroxisomal | 3-Oxooctadecanoyl-CoA + H+ + Nicotinamide adenine dinucleotide - reduced <-> (S)-3-Hydroxyoctadecanoyl-CoA + Nicotinamide adenine dinucleotide | cytosol | 1.1.1.35 | - | -
3-hydroxyacyl-CoA dehydrogenase (3-oxooctadecanoyl-CoA) | (S)-3-Hydroxyoctadecanoyl-CoA + Nicotinamide adenine dinucleotide -> 3-Oxooctadecanoyl-CoA + H+ + Nicotinamide adenine dinucleotide - reduced | cytosol | 1.1.1.35 | WP_011372602.1 | -

Genes: WP_011373386.1, WP_011373091.1, WP_011373227.1, WP_011373231.1, WP_011373366.1, WP_011372602.1, WP_011373054.1, WP_011373022.1